A KEGG organism pathway
Organism: Pannonibacter phragmitetus (Prokaryotes > Bacteria > Alphaproteobacteria > Pannonibacter)
Projected from a reference pathway through KEGG orthologs, so not all of it need apply to this organism.

Reaction sequence 1 (genes listed for only part of it)
Step 1: L-Glutamate => 4-Aminobutanoate. Reaction R00261. No gene is listed for this step.
Step 2: 4-Aminobutanoate <=> Succinate semialdehyde. 4-Aminobutanoate + 2-Oxoglutarate <=> Succinate semialdehyde + L-Glutamate (R01648, EC 2.6.1.19). Catalysed by 4-aminobutyrate aminotransferase: APZ00_02445.
Step 3: Succinate semialdehyde => Succinate. Succinate semialdehyde + NAD+ + H2O <=> Succinate + NADH + H+ (R00713, EC 1.2.1.16). Catalysed by succinate-semialdehyde dehydrogenase / glutarate-semialdehyde dehydrogenase: gabD (APZ00_02450), gabD (APZ00_12470), APZ00_22250. Alternatively: Succinate semialdehyde + NADP+ + H2O <=> Succinate + NADPH + H+ (R00714, EC 1.2.1.16, 1.2.1.79). Catalysed by succinate-semialdehyde dehydrogenase / glutarate-semialdehyde dehydrogenase: gabD, APZ00_22250.

Reaction sequence 2 (genes listed for only part of it)
Step 1: Acetyl-CoA <=> Acetoacetyl-CoA. 2 Acetyl-CoA <=> CoA + Acetoacetyl-CoA (R00238, EC 2.3.1.9). Catalysed by acetyl-CoA C-acetyltransferase: APZ00_00365, APZ00_01820, APZ00_07165, APZ00_07390.
Step 2: Acetoacetyl-CoA + Acetyl-CoA => (S)-3-Hydroxy-3-methylglutaryl-CoA. Reaction R01978. No gene is listed for this step.
Step 3: (S)-3-Hydroxy-3-methylglutaryl-CoA => Acetoacetate + Acetyl-CoA. (S)-3-Hydroxy-3-methylglutaryl-CoA <=> Acetyl-CoA + Acetoacetate (R01360, EC 4.1.3.4). Catalysed by hydroxymethylglutaryl-CoA lyase: APZ00_06430, APZ00_08000.
Step 4: Acetoacetate <=> (R)-3-Hydroxybutanoate. (R)-3-Hydroxybutanoate + NAD+ <=> Acetoacetate + NADH + H+ (R01361, EC 1.1.1.30). Catalysed by 3-hydroxybutyrate dehydrogenase: APZ00_07675, APZ00_22285.
Step 5: From the product of step 3: Acetoacetate => Acetone. Reaction R01366. No gene is listed for this step.

Further reactions
- Acetoacetate <=> Acetoacetyl-CoA. Succinyl-CoA + Acetoacetate <=> Succinate + Acetoacetyl-CoA (R00410, EC 2.8.3.5). Catalysed by 3-oxoacid CoA-transferase subunit A: APZ00_01735; 3-oxoacid CoA-transferase subunit B: APZ00_01730.
- Acetoacetyl-CoA <=> Acetoacetate. Acetoacetyl-CoA + Acetate <=> Acetoacetate + Acetyl-CoA (R01359, EC 2.8.3.8). Catalysed by acetate CoA/acetoacetate CoA-transferase alpha subunit: APZ00_16650; acetate CoA/acetoacetate CoA-transferase beta subunit: APZ00_16655.
- Succinate <=> Fumarate. Quinone + Succinate <=> Hydroquinone + Fumarate (R02164, EC 1.3.5.1). Catalysed by succinate dehydrogenase flavoprotein subunit: APZ00_06345; succinate dehydrogenase iron-sulfur subunit: APZ00_06355; succinate dehydrogenase cytochrome b subunit: APZ00_06335; succinate dehydrogenase membrane anchor subunit: APZ00_06340.
- (R)-Malate <=> Pyruvate. (R)-Malate + NAD+ <=> Pyruvate + CO2 + NADH + H+ (R00215, EC 1.1.1.83). Catalysed by tartrate dehydrogenase/decarboxylase / D-malate dehydrogenase: APZ00_12475.
- Pyruvate => (S)-2-Acetolactate. (S)-2-Acetolactate + CO2 <=> 2 Pyruvate (R00226, EC 2.2.1.6). Catalysed by acetolactate synthase I/II/III large subunit: APZ00_02010, APZ00_11970, APZ00_14650; acetolactate synthase I/III small subunit: APZ00_14645.
- (R)-Acetoin <=> (R,R)-Butane-2,3-diol. (R,R)-Butane-2,3-diol + NAD+ <=> (R)-Acetoin + NADH + H+ (R02946, EC 1.1.1.4). Catalysed by (R,R)-butanediol dehydrogenase / meso-butanediol dehydrogenase / diacetyl reductase: APZ00_20205; alcohol / (R,R)-butanediol / aldehyde dehydrogenase: APZ00_07295.
- Diacetyl => (R)-Acetoin. (R)-Acetoin + NAD+ <=> Diacetyl + NADH + H+ (R02855, EC 1.1.1.303). Catalysed by (R,R)-butanediol dehydrogenase / meso-butanediol dehydrogenase / diacetyl reductase: APZ00_20205.
- Butanoyl-CoA <=> Butanoic acid. Butanoyl-CoA + Acetate <=> Butanoic acid + Acetyl-CoA (R01179, EC 2.8.3.8). Catalysed by acetate CoA/acetoacetate CoA-transferase alpha subunit: APZ00_16650; acetate CoA/acetoacetate CoA-transferase beta subunit: APZ00_16655.
- Crotonoyl-CoA <=> (S)-3-Hydroxybutanoyl-CoA. (S)-3-Hydroxybutanoyl-CoA <=> Crotonoyl-CoA + H2O (R03026, EC 4.2.1.17). Catalysed by enoyl-CoA hydratase: APZ00_06240; 3-hydroxyacyl-CoA dehydrogenase / enoyl-CoA hydratase / 3-hydroxybutyryl-CoA epimerase: APZ00_00370.
- (S)-3-Hydroxybutanoyl-CoA <=> Acetoacetyl-CoA. (S)-3-Hydroxybutanoyl-CoA + NAD+ <=> Acetoacetyl-CoA + NADH + H+ (R01975, EC 1.1.1.35). Catalysed by 3-hydroxyacyl-CoA dehydrogenase / enoyl-CoA hydratase / 3-hydroxybutyryl-CoA epimerase: APZ00_00370; 3-hydroxyacyl-CoA dehydrogenase: APZ00_11825, APZ00_12895.
- (S)-3-Hydroxybutanoyl-CoA <=> Acetoacetyl-CoA. (S)-3-Hydroxybutanoyl-CoA + NADP+ <=> Acetoacetyl-CoA + NADPH + H+ (R01976, EC 1.1.1.157). Catalysed by 3-hydroxybutyryl-CoA dehydrogenase: APZ00_06750, APZ00_16670.
- (S)-3-Hydroxybutanoyl-CoA <=> (R)-3-Hydroxybutanoyl-CoA (R03276, EC 5.1.2.3). Catalysed by 3-hydroxyacyl-CoA dehydrogenase / enoyl-CoA hydratase / 3-hydroxybutyryl-CoA epimerase: APZ00_00370.
- (R)-3-Hydroxybutanoyl-CoA <=> Acetoacetyl-CoA. (R)-3-Hydroxybutanoyl-CoA + NADP+ <=> Acetoacetyl-CoA + NADPH + H+ (R01977, EC 1.1.1.36). Catalysed by acetoacetyl-CoA reductase: APZ00_07395.
- (R)-3-Hydroxybutanoyl-CoA <=> Crotonoyl-CoA. (R)-3-Hydroxybutanoyl-CoA <=> Crotonoyl-CoA + H2O (R03027, EC 4.2.1.55). Catalysed by 3-hydroxybutyryl-CoA dehydratase: APZ00_01255.
- (R)-3-Hydroxybutanoyl-CoA <=> Poly-beta-hydroxybutyrate. n (R)-3-Hydroxybutanoyl-CoA <=> Poly-beta-hydroxybutyrate + n CoA (R04254, EC 2.3.1.304). Catalysed by poly[(R)-3-hydroxyalkanoate] polymerase subunit PhaC: APZ00_16415, APZ00_16865.
- Poly-beta-hydroxybutyrate <=> (R)-3-((R)-3-Hydroxybutanoyloxy)butanoate. Poly-beta-hydroxybutyrate + H2O <=> Poly[(R)-3-hydroxybutanoate]x + (R)-3-((R)-3-Hydroxybutanoyloxy)butanoate (R05118, EC 3.1.1.75). Catalysed by poly(3-hydroxybutyrate) depolymerase: APZ00_04620.
- 4-Hydroxybutanoic acid <=> Succinate semialdehyde. 4-Hydroxybutanoic acid + NAD+ <=> Succinate semialdehyde + NADH + H+ (R01644, EC 1.1.1.61). Catalysed by 4-hydroxybutyrate dehydrogenase: APZ00_11925, APZ00_16710.
- Maleic acid <=> Fumarate (R01087, EC 5.2.1.1). Catalysed by maleate isomerase: APZ00_25420.
- meso-2,3-Butanediol <=> (S)-Acetoin. meso-2,3-Butanediol + NAD+ <=> (S)-Acetoin + NADH + H+ (R10504, EC 1.1.1.-). Catalysed by (R,R)-butanediol dehydrogenase / meso-butanediol dehydrogenase / diacetyl reductase: APZ00_20205.

This pathway is Butanoate metabolism - Pannonibacter phragmitetus.
KEGG pathway pphr00650
Class: Metabolism > Carbohydrate metabolism
